# Biosynthesis of unsaturated fatty acids - Pseudomonas mucidolens
KEGG pathway pmud01040
Organism: Pseudomonas mucidolens (Prokaryotes > Bacteria > other Gammaproteobacteria > Pseudomonas)
Projected from a reference pathway through KEGG orthologs, so not all of it need apply to this organism.
Class: Metabolism > Lipid metabolism

Reactions:
* Palmitoyl-CoA => Hexadecanoic acid. Palmitoyl-CoA + H2O <=> CoA + Hexadecanoic acid (R01274, EC 3.1.2.2, 3.1.2.20, 3.1.2.-). Catalysed by acyl-CoA thioesterase I: tesA (NCTC8068_01812); acyl-CoA thioesterase II: tesB (NCTC8068_04589); acyl-CoA thioesterase: NCTC8068_05329.
* Stearoyl-CoA => Oleoyl-CoA. Stearoyl-CoA + 2 Ferrocytochrome b5 + Oxygen + 2 H+ <=> Oleoyl-CoA + 2 Ferricytochrome b5 + 2 H2O (R02222, EC 1.14.19.1). Catalysed by stearoyl-CoA desaturase (Delta-9 desaturase): NCTC8068_00221.
* Palmitoyl-CoA => Palmitoleoyl-CoA. Palmitoyl-CoA + 2 Ferrocytochrome b5 + Oxygen + 2 H+ <=> Palmitoleoyl-CoA + 2 Ferricytochrome b5 + 2 H2O (R12173, EC 1.14.19.1). Catalysed by stearoyl-CoA desaturase (Delta-9 desaturase): NCTC8068_00221.
